# Ascorbate and aldarate metabolism - Runella sp. SP2
KEGG pathway rup00053
Organism: Runella sp. SP2 (Prokaryotes > Bacteria > Bacteroidota > Runella)
Genes are placed on KEGG's reference pathway by orthology. The organism may not use every step.
Class: Metabolism > Carbohydrate metabolism

[UDP-GlcA/GalA biosynthesis, UDP-Glc => UDP-GlcA => UDP-GalA (module M00999, complete in this genome)]
1. UDP-glucose => UDP-glucuronate. UDP-glucose + H2O + 2 NAD+ <=> UDP-glucuronate + 2 NADH + 2 H+ (R00286, EC 1.1.1.22). Catalysed by UDPglucose 6-dehydrogenase: DTQ70_05055.
2. UDP-glucuronate <=> UDP-D-galacturonate (R01385, EC 5.1.3.6). Catalysed by UDP-glucuronate 4-epimerase: DTQ70_06090.

[Ascorbate biosynthesis, animals, glucose-1P => ascorbate (module M00129, partly present)]
1. D-Glucose 1-phosphate => UDP-glucose. UTP + D-Glucose 1-phosphate <=> Diphosphate + UDP-glucose (R00289, EC 2.7.7.9). Catalysed by UTP--glucose-1-phosphate uridylyltransferase: galU (DTQ70_18630).
2. UDP-glucose => UDP-glucuronate. Reaction R00286 (DTQ70_05055), as in step 1 of module M00999.
3. UDP-glucuronate <=> beta-D-Glucuronoside. Reaction R01383. No gene is listed for this step.
4. beta-D-Glucuronoside => D-Glucuronate. H2O + beta-D-Glucuronoside <=> D-Glucuronate + Alcohol (R01478, EC 3.2.1.31). Catalysed by beta-glucuronidase: DTQ70_20825.
5. D-Glucuronate <=> L-Gulonate. L-Gulonate + NADP+ <=> D-Glucuronate + NADPH + H+ (R01481, EC 1.1.1.2). Catalysed by alcohol dehydrogenase (NADP+): DTQ70_24815.
6. L-Gulonate <=> L-Gulono-1,4-lactone. L-Gulono-1,4-lactone + H2O <=> L-Gulonate (R02933, EC 3.1.1.17). Catalysed by gluconolactonase: DTQ70_07560, DTQ70_13375, DTQ70_12065, DTQ70_28785.
7. L-Gulono-1,4-lactone => Ascorbate. Reaction R03184 then R00647 or R10053. No gene is listed for this step.

[UDP-GlcA biosynthesis, myo-inositol => GlcA => UDP-GlcA (module M00994, partly present)]
1. myo-Inositol => D-Glucuronate. myo-Inositol + Oxygen <=> D-Glucuronate + H2O (R01184, EC 1.13.99.1). Catalysed by inositol oxygenase: DTQ70_20035.
2. D-Glucuronate <=> D-Glucuronate 1-phosphate. ATP + D-Glucuronate <=> ADP + D-Glucuronate 1-phosphate (R01476, EC 2.7.1.43). Catalysed by glucuronokinase: DTQ70_14515.
3. D-Glucuronate 1-phosphate => UDP-glucuronate. Reaction R01381. No gene is listed for this step.

[Further reactions]
- L-Xylulose 5-phosphate => L-Ribulose 5-phosphate. L-Ribulose 5-phosphate <=> L-Xylulose 5-phosphate (R03244, EC 5.1.3.22). Catalysed by L-ribulose-5-phosphate 3-epimerase: DTQ70_03575, DTQ70_06290, DTQ70_18145.
- L-Ribulose 5-phosphate <=> D-Xylulose 5-phosphate (R05850, EC 5.1.3.4). Catalysed by L-ribulose-5-phosphate 4-epimerase: DTQ70_19790.
- GDP-mannose <=> GDP-L-galactose (R00889, EC 5.1.3.18). Catalysed by GDP-D-mannose 3', 5'-epimerase: DTQ70_00595.
- D-Glucuronolactone <=> D-Glucarate. D-Glucuronolactone + NAD+ + 2 H2O <=> D-Glucarate + NADH + H+ (R02957, EC 1.2.1.3). Catalysed by aldehyde dehydrogenase (NAD+): DTQ70_01400.
- D-Glucarate <=> 5-Dehydro-4-deoxy-D-glucarate. D-Glucarate <=> 5-Dehydro-4-deoxy-D-glucarate + H2O (R02752, EC 4.2.1.40). Catalysed by glucarate dehydratase: DTQ70_10865.
- 5-Dehydro-4-deoxy-D-glucarate <=> 2,5-Dioxopentanoate. 5-Dehydro-4-deoxy-D-glucarate <=> 2,5-Dioxopentanoate + H2O + CO2 (R02279, EC 4.2.1.41). Catalysed by 5-dehydro-4-deoxyglucarate dehydratase: kdgD (DTQ70_10860).
- 2,5-Dioxopentanoate <=> 2-Oxoglutarate. 2,5-Dioxopentanoate + NADP+ + H2O <=> 2-Oxoglutarate + NADPH + H+ (R00264, EC 1.2.1.26, 1.2.1.3). Catalysed by aldehyde dehydrogenase (NAD+): DTQ70_01400; 2,5-dioxopentanoate dehydrogenase: DTQ70_13910.
- D-Glucarate <=> 2-Dehydro-3-deoxy-D-glucarate. D-Glucarate <=> 2-Dehydro-3-deoxy-D-glucarate + H2O (R08056, EC 4.2.1.40). Catalysed by glucarate dehydratase: DTQ70_10865.
- 2-Dehydro-3-deoxy-L-arabinonate <=> 2,5-Dioxopentanoate. 2-Dehydro-3-deoxy-L-arabinonate <=> 2,5-Dioxopentanoate + H2O (R02278, EC 4.2.1.43). Catalysed by 2-keto-3-deoxy-L-arabinonate dehydratase: DTQ70_25045.
- GDP-mannose <=> GDP-L-gulose (R07672, EC 5.1.3.18). Catalysed by GDP-D-mannose 3', 5'-epimerase: DTQ70_00595.
- GDP-L-gulose <=> GDP-L-galactose (R07673, EC 5.1.3.-). Catalysed by GDP-D-mannose 3', 5'-epimerase: DTQ70_00595.
- 2-Dehydro-3-deoxy-D-xylonate <=> 2,5-Dioxopentanoate. 2-Dehydro-3-deoxy-D-xylonate <=> 2,5-Dioxopentanoate + H2O (R09186, EC 4.2.1.141). Catalysed by 2-dehydro-3-deoxy-D-arabinonate dehydratase: DTQ70_27775.
- 3-Dehydro-L-gulonate <=> (4R,5S)-4,5,6-Trihydroxy-2,3-dioxohexanoate. 3-Dehydro-L-gulonate + NAD+ <=> (4R,5S)-4,5,6-Trihydroxy-2,3-dioxohexanoate + NADH + H+ (R02637, EC 1.1.1.130). Catalysed by 3-dehydro-L-gulonate 2-dehydrogenase: DTQ70_01990.
- 3-Dehydro-L-gulonate <=> (4R,5S)-4,5,6-Trihydroxy-2,3-dioxohexanoate. 3-Dehydro-L-gulonate + NADP+ <=> (4R,5S)-4,5,6-Trihydroxy-2,3-dioxohexanoate + NADPH + H+ (R02639, EC 1.1.1.130). Catalysed by 3-dehydro-L-gulonate 2-dehydrogenase: DTQ70_01990.
- D-Galactarate <=> 5-Dehydro-4-deoxy-D-glucarate. D-Galactarate <=> 5-Dehydro-4-deoxy-D-glucarate + H2O (R05608, EC 4.2.1.42). Catalysed by galactarate dehydratase: garD (DTQ70_10900).

[Modules complete in this genome]
- UDP-GlcA/GalA biosynthesis, UDP-Glc => UDP-GlcA => UDP-GalA (M00999)
